Organism: Panicum hallii
Source: MapMan bin assignment (PLAZA 5.0)

Genes assigned to this bin (1):
- Pahal.1G407700

MapMan bin: Protein biosynthesis > aminoacyl-tRNA synthetase activities > phenylalanine-tRNA ligase heterodimer > subunit alpha
Identifier: 17.2.16.1
Parent bin: Protein biosynthesis > aminoacyl-tRNA synthetase activities > phenylalanine-tRNA ligase heterodimer
